# Solute transport > carrier-mediated transport > APC superfamily > SulP family

Organism: Micromonas commoda
Source: MapMan bin assignment (PLAZA 5.0)

Solute transport > carrier-mediated transport > APC superfamily > SulP family > sulfate transporter (SULTR) (2):
- MCO06G003
- MCO12G050

Solute transport > carrier-mediated transport > APC superfamily > SulP family > molybdate transporter (MOT) (1):
- MCO15G177

Identifier: 24.2.3.1
Parent bin: Solute transport > carrier-mediated transport > APC superfamily
Child terms with annotated genes: Solute transport > carrier-mediated transport > APC superfamily > SulP family > sulfate transporter (SULTR) (2); Solute transport > carrier-mediated transport > APC superfamily > SulP family > molybdate transporter (MOT) (1)
